Organism: Homo sapiens
Evidence: text mining, prediction, high-throughput screens or automatic expansion of pathway diagrams; not curated as such by hand

Text-mined or predicted regulation:
1. E2F4 (Transcription factor E2F4) regulates transcription of [this gene product] [ARACNe-GTEx, PAZAR, DoRothEA confidence D; PMID 21247883]
2. Transcription factors without a cited paper, each regulates transcription of [this gene product]: CEBPA, CTCF, EGR1, ETS1, FOS, HNF4A, MITF, STAT1 [PAZAR, DoRothEA confidence D]; E2F6 [ENCODE-proximal]; ZNF263 [ARACNe-GTEx, PAZAR, DoRothEA confidence D]

Target: TXLNA
Identifier: P40222
Protein name: Alpha-taxilin